DUMP biosynthesis in Charadrius vociferus

Class: Pyrimidine metabolism. Proteins placed by automatic annotation (unreviewed entries).

Sub-pathway: dUMP from dCTP (dUTP route)
Step 2 of 2: dUTP diphosphatase (EC 3.6.1.23). Genes: N301_09147 (A0A0A0AIC5)
  dUTP + H2O = dUMP + diphosphate + H(+) [RHEA:10248]
